A KEGG organism pathway
Organism: Pseudomonas mucidolens (Prokaryotes > Bacteria > other Gammaproteobacteria > Pseudomonas)
The steps and any description are KEGG's general ones. This genome's genes are matched to them by orthology.

[Reactions]
- Urea => CO2. Urea + H2O <=> CO2 + 2 Ammonia (R00131, EC 3.5.1.5). Catalysed by urease subunit alpha: ureC (NCTC8068_00584); urease subunit beta: ureB (NCTC8068_00585); urease subunit gamma: ureA (NCTC8068_00588).
- Urea => Urea-1-carboxylate. ATP + Urea + HCO3- <=> ADP + Orthophosphate + Urea-1-carboxylate (R00774, EC 6.3.4.6). Catalysed by urea/guanidine carboxylase: kipI_2 (NCTC8068_03984).
- Urea => HCO3-. Urea + 2 H2O <=> HCO3- + 2 Ammonia (R13420, EC 3.5.1.5). Catalysed by urease subunit alpha: ureC; urease subunit beta: ureB; urease subunit gamma: ureA.
- ATP + Guanidine + HCO3- <=> ADP + Orthophosphate + Carboxyguanidine (R13626, EC 6.3.4.26). Catalysed by urea/guanidine carboxylase: kipI_2.

Name of this pathway: Atrazine degradation - Pseudomonas mucidolens
KEGG pathway pmud00791
Class: Metabolism > Xenobiotics biodegradation and metabolism
